Phosphatidylcholine biosynthesis in Uria aalge

Class: Phospholipid metabolism. Proteins placed by automatic annotation (unreviewed entries).

Sub-pathway: phosphatidylcholine from phosphocholine
Step 1 of 2: choline-phosphate cytidylyltransferase (EC 2.7.7.15). Genes: Pcyt1a (URIAAL_R03309, A0A7L3TTZ7), Pcyt1b (URIAAL_R12375, A0A7L3U509)
  phosphocholine + CTP + H(+) = CDP-choline + diphosphate [RHEA:18997]

Not placed at a step:
Other members. Genes: Pemt (URIAAL_R07269, A0A7L3U2M8)
